EMBL GEMs Nocardia crassostreae NBRC 100342: Pentose phosphate pathway
Organism: Nocardia crassostreae NBRC 100342
9 reactions and 10 genes.
The model file names no subsystems; reactions are grouped by the subsystem or pathway that their identifiers have in BiGG, VMH, KEGG or MetaCyc, so a group may be only a fragment of its pathway.

- 2-Dehydro-3-deoxy-D-gluconate 6-phosphate => Glyceraldehyde 3-phosphate + Pyruvate in the cytosol. 2-dehydro-3-deoxy-phosphogluconate aldolase (EC 4.1.2.55), encoded by WP_067548373.1.
- Glyceraldehyde 3-phosphate + Sedoheptulose 7-phosphate <=> D-Erythrose 4-phosphate + D-Fructose 6-phosphate in the cytosol. Transaldolase (EC 2.2.1.2), encoded by WP_067544963.1.
- D-Erythrose 4-phosphate + D-Xylulose 5-phosphate <=> D-Fructose 6-phosphate + Glyceraldehyde 3-phosphate in the cytosol. Transketolase (EC 2.2.1.1), encoded by WP_067545196.1.
- Alpha-D-Ribose 5-phosphate + D-Xylulose 5-phosphate <=> Glyceraldehyde 3-phosphate + Sedoheptulose 7-phosphate in the cytosol. Transketolase (EC 2.2.1.1), encoded by WP_067545196.1.
- D-Glucose 6-phosphate + NADP+ <=> 6-phospho-D-glucono-1,5-lactone + H+ + NADPH in the cytosol. Glucose 6-phosphate dehydrogenase (EC 1.1.1.49), encoded by WP_067545199.1.
- 6-phospho-D-glucono-1,5-lactone + H2O => 6-Phospho-D-gluconate + H+ in the cytosol. 6-phosphogluconolactonase (EC 3.1.1.31), encoded by WP_067544968.1.
- 6-Phospho-D-gluconate + NADP+ => CO2 + NADPH + D-Ribulose 5-phosphate in the cytosol. Phosphogluconate dehydrogenase (EC 1.1.1.44), encoded by WP_067533144.1 or WP_067538311.1.
- D-Ribulose 5-phosphate <=> D-Xylulose 5-phosphate in the cytosol. Ribulose 5-phosphate 3-epimerase (EC 5.1.3.1), encoded by WP_067545264.1.
- Alpha-D-Ribose 5-phosphate <=> D-Ribulose 5-phosphate in the cytosol. Ribose-5-phosphate isomerase (EC 5.3.1.6), encoded by WP_067538931.1 or WP_067547578.1.

Genes: WP_067548373.1, WP_067545199.1, WP_067533144.1, WP_067538311.1, WP_067544968.1, WP_067545264.1, WP_067538931.1, WP_067547578.1, WP_067544963.1, WP_067545196.1